NDFIP2: predicted functional interactions
Reactome functional interaction network. Organism: Homo sapiens.

NDFIP2 has a predicted functional interaction (classifier score) with ITCH (0.94), NDFIP1 (0.94), NEDD4 (0.92), NEDD4L (0.92), WWP1 (0.93), WWP2 (0.92).